Organism: Desulfovibrio legallii. Proteins placed by automatic annotation (unreviewed entries).

Sub-pathway: D-glycero-alpha-D-manno-heptose 7-phosphate and D-glycero-beta-D-manno-heptose 7-phosphate from sedoheptulose 7-phosphate
Step 1 of 1: D-sedoheptulose-7-phosphate isomerase (EC 5.3.1.28). Genes: gmhA (SAMN05192586_10682, A0A1G7LI05), gmhA (EB812_00305, A0A6H3FDK7)
  2 D-sedoheptulose 7-phosphate = D-glycero-alpha-D-manno-heptose 7-phosphate + D-glycero-beta-D-manno-heptose 7-phosphate [RHEA:27489]

Pathway: D-glycero-D-manno-heptose 7-phosphate biosynthesis (carbohydrate biosynthesis) in Desulfovibrio legallii.
